Dimethylallyl diphosphate biosynthesis in Cobetia crustatorum

Class: Isoprenoid biosynthesis. Proteins placed by automatic annotation (unreviewed entries).

Sub-pathway: dimethylallyl diphosphate from (2E)-4-hydroxy-3-methylbutenyl diphosphate
Step 1 of 1: 4-hydroxy-3-methylbut-2-enyl diphosphate reductase (EC 1.17.7.4). Genes: ispH (FQP86_16055, A0A558HEZ0)
  dimethylallyl diphosphate + 2 oxidized [2Fe-2S]-[ferredoxin] + H2O = (2E)-4-hydroxy-3-methylbut-2-enyl diphosphate + 2 reduced [2Fe-2S]-[ferredoxin] + 2 H(+) [RHEA:24825]
  isopentenyl diphosphate + 2 oxidized [2Fe-2S]-[ferredoxin] + H2O = (2E)-4-hydroxy-3-methylbut-2-enyl diphosphate + 2 reduced [2Fe-2S]-[ferredoxin] + 2 H(+) [RHEA:24488]
